Regulon: Tp5g23210 targets
Species: Thellungiella parvula
Database: PlantRegMap
Method: promoter scan with the factor's binding motif, no further support

Genes with the motif in their promoter (155):
Tp1g01640, Tp1g01660, Tp1g02810, Tp1g05100, Tp1g06550, Tp1g08540, Tp1g12550, Tp1g12650, Tp1g15000, Tp1g15720, Tp1g19180, Tp1g19190, Tp1g19680, Tp1g21690, Tp1g21980, Tp1g26310, Tp1g26320, Tp1g26580, Tp1g27630, Tp1g28140, Tp1g29380, Tp1g30100, Tp1g34530, Tp1g37990, Tp1g38980,
Tp2g01270, Tp2g01380, Tp2g04560, Tp2g09970, Tp2g09980, Tp2g13820, Tp2g14350, Tp2g14900, Tp2g18890, Tp2g19030, Tp2g19850, Tp2g21070, Tp2g24390, Tp2g25950, Tp2g26470, Tp2g28970, Tp2g29440, Tp3g01930, Tp3g06580, Tp3g06870, Tp3g07300, Tp3g07310, Tp3g08490, Tp3g08500, Tp3g08930,
Tp3g13200, Tp3g15580, Tp3g15600, Tp3g15790, Tp3g16600, Tp3g18250, Tp3g19640, Tp3g20260, Tp3g22700, Tp3g23190, Tp3g24150, Tp3g29440, Tp3g29660, Tp3g30180, Tp3g30630, Tp3g30640, Tp3g31630, Tp3g32610, Tp3g33020, Tp3g33030, Tp3g33780, Tp4g00110, Tp4g00610, Tp4g02120, Tp4g02460,
Tp4g02990, Tp4g07000, Tp4g10280, Tp4g12350, Tp4g14080, Tp4g14600, Tp4g16090, Tp4g16440, Tp4g18370, Tp4g21270, Tp4g23570, Tp4g23840, Tp4g24250, Tp4g24590, Tp4g25510, Tp4g26680, Tp4g26730, Tp4g28340, Tp4g29660, Tp5g00470, Tp5g00710, Tp5g02710, Tp5g05790, Tp5g06770, Tp5g07460,
Tp5g11410, Tp5g12230, Tp5g12830, Tp5g13260, Tp5g13670, Tp5g14670, Tp5g14680, Tp5g15550, Tp5g16270, Tp5g16490, Tp5g16610, Tp5g21350, Tp5g22470, Tp5g22970, Tp5g24770, Tp5g26220, Tp5g26480, Tp5g26490, Tp5g28090, Tp5g31400, Tp5g32670, Tp6g03170, Tp6g13070, Tp6g14070, Tp6g14850,
Tp6g16170, Tp6g16610, Tp6g18480, Tp6g19300, Tp6g21970, Tp6g23340, Tp6g25520, Tp6g27330, Tp6g27610, Tp6g29080, Tp6g30620, Tp6g33260, Tp6g33680, Tp6g33920, Tp6g35250, Tp6g36340, Tp6g37120, Tp7g00390, Tp7g01990, Tp7g07280, Tp7g14980, Tp7g15700, Tp7g15770, Tp7g18270, Tp7g25700,
Tp7g26490, Tp7g28370, Tp7g28450, Tp7g32430, Tp7g34320
